MapMan bin: Chromatin organisation > post-translational histone modification > histone acetylation > HD1-type histone deacetylase family > class-I histone deacetylase activities > HHP1-HDA6 histone deacetylation complex > component MBD2
Species: Beta vulgaris subsp. vulgaris
Database: MapMan bin assignment (MapMan store resource 534)
Identifier: 12.3.2.3.1.3.4
Parent bin: Chromatin organisation > post-translational histone modification > histone acetylation > HD1-type histone deacetylase family > class-I histone deacetylase activities > HHP1-HDA6 histone deacetylation complex

Genes assigned to this bin (1):
- bv2_035750_rnkc
